# DNA replication - Roseobacter ponti
KEGG pathway rpon03030
Organism: Roseobacter ponti (Prokaryotes > Bacteria > Alphaproteobacteria > Roseobacter)
Derived from the reference map by orthology, which does not show that the pathway is active here.
Class: Genetic Information Processing > Replication and repair

Genes
dnaQ (G3256_00350): DNA polymerase III subunit epsilon [K02342; EC 2.7.7.7]
G3256_07970: 3'-5' exonuclease [K02342; EC 2.7.7.7]
G3256_15760: 3'-5' exonuclease [K02342; EC 2.7.7.7]
dnaE (G3256_15560): DNA polymerase III subunit alpha [K02337; EC 2.7.7.7]
G3256_16805: DNA polymerase III subunit gamma/tau [K02343; EC 2.7.7.7]
G3256_12845: DNA polymerase III subunit delta' [K02341; EC 2.7.7.7]
G3256_01225: DNA polymerase III subunit delta [K02340; EC 2.7.7.7]
G3256_07475: DNA polymerase III subunit chi [K02339; EC 2.7.7.7]
G3256_00010: DNA polymerase III subunit beta [K02338; EC 2.7.7.7]
G3256_06885: replicative DNA helicase [K02314; EC 5.6.2.3]
G3256_05610: DNA primase [K02316; EC 2.7.7.101]
ssb (G3256_09470): single-stranded DNA-binding protein [K03111]
G3256_13140: hypothetical protein [K03111]
rnhA (G3256_02565): ribonuclease HI [K03469; EC 3.1.26.4]
G3256_01130: ribonuclease HII [K03470; EC 3.1.26.4]
polA (G3256_00910): DNA polymerase I [K02335; EC 2.7.7.7]
ligA (G3256_09355): NAD-dependent DNA ligase LigA [K01972; EC 6.5.1.2]
